Fructose and mannose metabolism - Nonlabens ulvanivorans
KEGG pathway nul00051
Organism: Nonlabens ulvanivorans (Prokaryotes > Bacteria > Bacteroidota > Nonlabens)
Genes are placed on KEGG's reference pathway by orthology. The organism may not use every step.
Class: Metabolism > Carbohydrate metabolism

GDP-Man biosynthesis, Fru-6P => GDP-Man (module M01000, complete in this genome):
Step 1: D-Fructose 6-phosphate <=> D-Mannose 6-phosphate. D-Mannose 6-phosphate <=> D-Fructose 6-phosphate (R00772, EC 5.3.1.8). Catalysed by mannose-6-phosphate isomerase: R1T42_00050.
Step 2: D-Mannose 6-phosphate <=> D-Mannose 1-phosphate (R01818, EC 5.4.2.8). Catalysed by phosphomannomutase: glmM (R1T42_04950).
Step 3: D-Mannose 1-phosphate => GDP-mannose. GTP + D-Mannose 1-phosphate <=> Diphosphate + GDP-mannose (R00885, EC 2.7.7.13). Catalysed by mannose-1-phosphate guanylyltransferase: R1T42_06245.

GDP-L-Fuc biosynthesis, GDP-Man => GDP-L-Fuc (module M01016, complete in this genome):
Step 1: GDP-mannose => GDP-4-dehydro-6-deoxy-D-mannose. GDP-mannose <=> GDP-4-dehydro-6-deoxy-D-mannose + H2O (R00888, EC 4.2.1.47). Catalysed by GDPmannose 4,6-dehydratase: gmd (R1T42_12020).
Step 2: GDP-4-dehydro-6-deoxy-D-mannose => GDP-L-fucose. GDP-L-fucose + NADP+ <=> GDP-4-dehydro-6-deoxy-D-mannose + NADPH + H+ (R05692, EC 1.1.1.271). Catalysed by GDP-L-fucose synthase: R1T42_12025.

Further reactions:
  D-Fructose 6-phosphate => D-Fructose 1,6-bisphosphate. ATP + D-Fructose 6-phosphate <=> ADP + D-Fructose 1,6-bisphosphate (R00756, EC 2.7.1.11). Catalysed by 6-phosphofructokinase 1: pfkA (R1T42_03110).
  D-Fructose 1,6-bisphosphate => D-Fructose 6-phosphate. D-Fructose 1,6-bisphosphate + H2O <=> D-Fructose 6-phosphate + Orthophosphate (R00762, EC 3.1.3.11). Catalysed by fructose-1,6-bisphosphatase I: fbp (R1T42_13355).
  D-Fructose 1,6-bisphosphate <=> D-Glyceraldehyde 3-phosphate. D-Fructose 1,6-bisphosphate <=> Glycerone phosphate + D-Glyceraldehyde 3-phosphate (R01068, EC 4.1.2.13). Catalysed by fructose-bisphosphate aldolase, class II: fbaA (R1T42_09740).
  D-Glyceraldehyde 3-phosphate <=> Glycerone phosphate (R01015, EC 5.3.1.1). Catalysed by triosephosphate isomerase (TIM): tpiA (R1T42_01625).
  D-Fructose 1-phosphate <=> Glycerone phosphate + D-Glyceraldehyde (R02568, EC 4.1.2.13). Catalysed by fructose-bisphosphate aldolase, class II: fbaA.
  D-Allose 6-phosphate <=> D-Allulose 6-phosphate (R09030, EC 5.3.1.6). Catalysed by ribose 5-phosphate isomerase B: R1T42_11845.

Compounds on the reference map, across all species:
D-Fructose 6-phosphate; D-Fructose; GDP-mannose; Glycerone phosphate; D-Glyceraldehyde 3-phosphate; D-Mannose; (S)-Lactate; L-Sorbose; alpha-D-Glucose; D-Mannose 6-phosphate; GDP-L-fucose; D-Fructose 1,6-bisphosphate; Mannitol; (S)-Lactaldehyde; Mannan; L-Rhamnose; D-Glyceraldehyde; D-Mannose 1-phosphate; D-Mannitol 1-phosphate; beta-D-Fructose 2,6-bisphosphate; D-Sorbitol; L-Rhamnulose; GDP-D-mannuronate; L-Fucose; D-Fructose 1-phosphate; Sorbitol 6-phosphate; L-Fuculose 1-phosphate; L-Rhamnulose 1-phosphate; GDP-4-dehydro-6-deoxy-D-mannose; Fructan; D-Allose; L-Fuconate; L-Fuculose; (Alginate)n; L-Rhamnonate; L-Rhamnofuranose; 1,4-beta-D-Mannan; Sorbose 1-phosphate; D-Allose 6-phosphate; GDP-6-deoxy-D-talose; L-Fucose 1-phosphate; L-Rhamnono-1,4-lactone; GDP-6-deoxy-D-mannose; beta-D-Fructose 2-phosphate; 2-Dehydro-3-deoxy-L-fuconate; 2-Dehydro-3-deoxy-L-rhamnonate; (beta-D-Mannuronate)n; Oligouronide with 4-deoxy-alpha-L-erythro-hex-4-enopyranuronosyl group; ADP-mannose; 2-(alpha-D-Mannosyl)-3-phosphoglycerate; 2-O-(alpha-D-Mannosyl)-D-glycerate; L-Fucono-1,5-lactone; D-Allulose 6-phosphate; 2,4-Diketo-3-deoxy-L-fuconate; beta-L-Fucopyranose

Modules complete in this genome:
  GDP-L-Fuc biosynthesis, GDP-Man => GDP-L-Fuc (M01016)
  GDP-Man biosynthesis, Fru-6P => GDP-Man (M01000)

Related pathways:
  Glycolysis / Gluconeogenesis; Galactose metabolism; Ascorbate and aldarate metabolism; Amino sugar and nucleotide sugar metabolism; Pyruvate metabolism
